MapMan bin: Protein modification > phosphorylation > TKL protein kinase superfamily (part 1 of 2)
Species: Oryza sativa Japonica Group
Database: MapMan bin assignment (MapMan store resource 541)
Identifier: 18.4.1
Parent bin: Protein modification > phosphorylation
Child terms with annotated genes: Protein modification > phosphorylation > TKL protein kinase superfamily > protein kinase (LRR-I) (5); Protein modification > phosphorylation > TKL protein kinase superfamily > LRR-X protein kinase families (30); Protein modification > phosphorylation > TKL protein kinase superfamily > protein kinase (LRR-XI) (27); Protein modification > phosphorylation > TKL protein kinase superfamily > protein kinase (LRR-XII) (76); Protein modification > phosphorylation > TKL protein kinase superfamily > LRR-XIII protein kinase families (5); Protein modification > phosphorylation > TKL protein kinase superfamily > protein kinase (LRR-XIV) (3); Protein modification > phosphorylation > TKL protein kinase superfamily > protein kinase (LRR-XV) (8); Protein modification > phosphorylation > TKL protein kinase superfamily > protein kinase (CrlRLK1) (18); Protein modification > phosphorylation > TKL protein kinase superfamily > protein kinase (DUF26) (39); Protein modification > phosphorylation > TKL protein kinase superfamily > protein kinase (Extensin) (7); Protein modification > phosphorylation > TKL protein kinase superfamily > protein kinase (L-lectin) (67); Protein modification > phosphorylation > TKL protein kinase superfamily > protein kinase (LRR-II) (12); Protein modification > phosphorylation > TKL protein kinase superfamily > protein kinase (LRK10-1-like) (5); Protein modification > phosphorylation > TKL protein kinase superfamily > protein kinase (LysM) (12); Protein modification > phosphorylation > TKL protein kinase superfamily > protein kinase (PERK) (13); Protein modification > phosphorylation > TKL protein kinase superfamily > protein kinase (RKF3) (3); Protein modification > phosphorylation > TKL protein kinase superfamily > G-Lectin protein kinase families (82); Protein modification > phosphorylation > TKL protein kinase superfamily > protein kinase (WAK/WAKL) (106); Protein modification > phosphorylation > TKL protein kinase superfamily > protein kinase (Crinkly-like) (5); Protein modification > phosphorylation > TKL protein kinase superfamily > protein kinase (C-Lectin) (1); Protein modification > phosphorylation > TKL protein kinase superfamily > protein kinase (Thaumatin) (1); Protein modification > phosphorylation > TKL protein kinase superfamily > URK kinase families (5); Protein modification > phosphorylation > TKL protein kinase superfamily > protein kinase (LRR-III) (33); Protein modification > phosphorylation > TKL protein kinase superfamily > protein kinase (MAP3K-RAF) (47); Protein modification > phosphorylation > TKL protein kinase superfamily > MLK protein kinase families (4); Protein modification > phosphorylation > TKL protein kinase superfamily > protein kinase (PERK-related) (2); Protein modification > phosphorylation > TKL protein kinase superfamily > receptor-like protein kinase (RLCK-II) (1); Protein modification > phosphorylation > TKL protein kinase superfamily > receptor-like protein kinase (RLCK-IV) (5); Protein modification > phosphorylation > TKL protein kinase superfamily > receptor-like protein kinase (RLCK-V) (12); Protein modification > phosphorylation > TKL protein kinase superfamily > receptor-like protein kinase (RLCK-VI) (9); Protein modification > phosphorylation > TKL protein kinase superfamily > RLCK-VII receptor-like protein kinase families (53); Protein modification > phosphorylation > TKL protein kinase superfamily > RLCK-VIII receptor-like protein kinase families (10); Protein modification > phosphorylation > TKL protein kinase superfamily > RLCK-IX receptor-like protein kinase families (21); Protein modification > phosphorylation > TKL protein kinase superfamily > protein kinase (LRR-IV) (3); Protein modification > phosphorylation > TKL protein kinase superfamily > receptor-like protein kinase (RLCK-X) (3); Protein modification > phosphorylation > TKL protein kinase superfamily > receptor-like protein kinase (RLCK-XI) (3); Protein modification > phosphorylation > TKL protein kinase superfamily > receptor-like protein kinase (RLCK-XII) (5); Protein modification > phosphorylation > TKL protein kinase superfamily > receptor-like protein kinase (RLCK-XIII) (5); Protein modification > phosphorylation > TKL protein kinase superfamily > receptor-like protein kinase (RLCK-XV) (4); Protein modification > phosphorylation > TKL protein kinase superfamily > receptor-like protein kinase (RLCK-Os) (7); Protein modification > phosphorylation > TKL protein kinase superfamily > protein kinase (DLSV) (12); Protein modification > phosphorylation > TKL protein kinase superfamily > protein kinase (LRR-V) (9); Protein modification > phosphorylation > TKL protein kinase superfamily > LRR-VI protein kinase families (13); Protein modification > phosphorylation > TKL protein kinase superfamily > protein kinase (LRR-VII) (8); Protein modification > phosphorylation > TKL protein kinase superfamily > LRR-VIII protein kinase families (26); Protein modification > phosphorylation > TKL protein kinase superfamily > protein kinase (LRR-IX) (3)

Protein modification > phosphorylation > TKL protein kinase superfamily > protein kinase (LRR-I) (5):
- LOC4351245 (probable LRR receptor-like serine/threonine-protein kinase At1g67720)
- LOC4340765 (calcium/calmodulin-regulated receptor-like kinase 2)
- LOC4349536 (probable LRR receptor-like serine/threonine-protein kinase At1g67720)
- LOC4344629 (calcium/calmodulin-regulated receptor-like kinase 1)
- LOC4343639 (nodulation receptor kinase)

Protein modification > phosphorylation > TKL protein kinase superfamily > LRR-X protein kinase families (30):
LOC107275628, LOC107276087, LOC112936000, LOC4324355, LOC4324691, LOC4328081, LOC4328336, LOC4328339, LOC4328340, LOC4328342, LOC4328601, LOC4330050, LOC4336221, LOC4337364, LOC4338797, LOC4341910, LOC4341911, LOC4341912, LOC4342205, LOC4342694, LOC4343798, LOC4346640, LOC4347982, LOC4350208, LOC4351679,
LOC9267729, LOC9272003, LOC_Os02g05910, LOC_Os02g05920, LOC_Os02g05960

Protein modification > phosphorylation > TKL protein kinase superfamily > protein kinase (LRR-XI) (27):
LOC4325091, LOC4326367, LOC4327633, LOC4328049, LOC4331599, LOC4332141, LOC4334273, LOC4335004, LOC4336131, LOC4341409, LOC4342080, LOC4342345, LOC4342417, LOC4343304, LOC4345424, LOC4345707, LOC4345915, LOC4346740, LOC4347378, LOC4350138, LOC4352872, LOC4352873, LOC9266544, LOC9268663, LOC_Os04g42700,
LOC_Os05g07740, LOC_Os08g34650

Protein modification > phosphorylation > TKL protein kinase superfamily > protein kinase (LRR-XII) (76):
LOC9271893, LOC_Os11g46980, LOC4345065, LOC107277962, LOC9267517, LOC4348855, LOC4328808, LOC_Os02g30540, LOC9266358, LOC_Os11g36090, LOC4348346, LOC136354051, LOC_Os01g12790, LOC107276401, LOC107275524, LOC_Os11g07140, LOC_Os11g47300, LOC9270998, LOC_Os11g47310, LOC4349912, LOC_Os11g07180, LOC4328700, LOC4349902, LOC107276520, LOC107276445,
LOC4328725, LOC_Os07g03990, LOC4328704, LOC4330078, LOC_Os01g49920, LOC_Os11g40810, LOC_Os11g47210, LOC107276510, LOC4345294, LOC107276838, LOC_Os11g07250, LOC9271075, LOC4323882, LOC4328724, LOC_Os11g07270, LOC4351165, LOC_Os08g14950, LOC9270785, LOC_Os11g47160, LOC4341380, LOC107275806, LOC4337016, LOC4342285, LOC112935989, LOC4350958,
LOC_Os11g47180, LOC_Os11g07170, LOC_Os11g47290, LOC9271745, LOC_Os06g16070, LOC9272400, LOC9268090, LOC107277108, LOC4340343, LOC_Os06g38780, LOC107276755, LOC_Os11g47240, LOC_Os11g47000, LOC_Os04g14570, LOC_Os10g13970, LOC4350749, LOC107276008, LOC4329642, LOC4350043, LOC9266952, LOC4329639, LOC112937978, LOC_Os11g46970, LOC_Os11g07200, LOC4328722,
LOC_Os11g07160

Protein modification > phosphorylation > TKL protein kinase superfamily > LRR-XIII protein kinase families (5):
LOC4352904, LOC4340000, LOC4332359, LOC4326761, LOC4340427

Protein modification > phosphorylation > TKL protein kinase superfamily > protein kinase (LRR-XIV) (3):
- LOC4333955 (probable LRR receptor-like serine/threonine-protein kinase At2g16250)
- LOC4334271 (probable LRR receptor-like serine/threonine-protein kinase At2g16250)
- LOC9266449 (probable LRR receptor-like serine/threonine-protein kinase At2g16250)

Protein modification > phosphorylation > TKL protein kinase superfamily > protein kinase (LRR-XV) (8):
- LOC_Os02g12910
- LOC4328792 (receptor-like protein kinase HSL1)
- LOC4328793 (receptor-like protein kinase 5)
- LOC4334156 (LRR receptor-like serine/threonine-protein kinase RPK2)
- LOC4343832 (LRR receptor-like serine/threonine-protein kinase RPK2)
- LOC107276549 (receptor-like protein kinase HSL1)
- LOC4326546 (receptor-like protein kinase HSL1)
- LOC4341290 (receptor-like protein kinase 5)

Protein modification > phosphorylation > TKL protein kinase superfamily > protein kinase (CrlRLK1) (18):
LOC4331454, LOC4325600, LOC4342396, LOC4324079, LOC4338403, LOC4327115, LOC4337896, LOC107275938, LOC4332743, LOC4332446, LOC4337023, LOC4338290, LOC107276688, LOC4338398, LOC4338399, LOC107275259, LOC4340933, LOC9268893

Protein modification > phosphorylation > TKL protein kinase superfamily > protein kinase (DUF26) (39):
LOC4339183 LOC107277921 LOC4343499 LOC4343501 LOC9267017 LOC4343481 LOC4343474 LOC4326185 LOC4343498 LOC4343987 LOC4350486 LOC4343480 LOC4343504 LOC4343497 LOC4352754 LOC4348065 LOC4343493 LOC4343506 LOC4343476 LOC4343478 LOC4350862 LOC107276411 LOC4348064 LOC4343484 LOC4343500
LOC4343486 LOC4343483 LOC4343469 LOC4343505 LOC4343986 LOC4343477 LOC4337704 LOC4343479 LOC107275913 LOC4352751 LOC_Os01g35160 LOC4343491 LOC4343485 LOC9266033

Protein modification > phosphorylation > TKL protein kinase superfamily > protein kinase (Extensin) (7):
- LOC4327321 (receptor-like serine/threonine-protein kinase ALE2)
- LOC4327824 (receptor-like serine/threonine-protein kinase ALE2)
- LOC4331134 (receptor-like serine/threonine-protein kinase ALE2)
- LOC4336359 (receptor-like serine/threonine-protein kinase ALE2)
- LOC4338080 (probable serine/threonine-protein kinase PBL7)
- LOC4338714 (probable serine/threonine-protein kinase PBL7)
- LOC_Os01g14932

Protein modification > phosphorylation > TKL protein kinase superfamily > protein kinase (L-lectin) (67):
- LOC4344560 (L-type lectin-domain containing receptor kinase IX.1)
- LOC4329292 (probable L-type lectin-domain containing receptor kinase S.7)
- LOC112939616 (uncharacterized LOC112939616)
- LOC_Os07g04010
- LOC_Os07g04110
- LOC_Os07g03830
- LOC4337673 (L-type lectin-domain containing receptor kinase VIII.2)
- LOC4342321 (L-type lectin-domain containing receptor kinase SIT2-like)
- LOC_Os03g56180
- LOC4340458 (L-type lectin-domain containing receptor kinase SIT2-like)
- LOC4336490 (L-type lectin-domain containing receptor kinase SIT2-like)
- LOC4330502 (probable L-type lectin-domain containing receptor kinase S.5)
- LOC4344557 (L-type lectin-domain containing receptor kinase IX.1)
- LOC107276060 (L-type lectin-domain containing receptor kinase IX.1)
- LOC107278636 (L-type lectin-domain containing receptor kinase SIT2-like)
- LOC_Os03g15250
- LOC_Os07g03890
- LOC4346770 (L-type lectin-domain containing receptor kinase IX.1)
- LOC112939838 (probable L-type lectin-domain containing receptor kinase S.5)
- LOC_Os08g03160
- LOC107281559 (L-type lectin-domain containing receptor kinase SIT2)
- LOC_Os07g03860
- LOC9271152 (probable L-type lectin-domain containing receptor kinase S.7)
- LOC4346025 (probable L-type lectin-domain containing receptor kinase S.5)
- LOC4336489 (L-type lectin-domain containing receptor kinase SIT2-like)
- LOC4344556 (L-type lectin-domain containing receptor kinase IX.1)
- LOC_Os07g15940
- LOC_Os07g18240
- LOC4344558 (L-type lectin-domain containing receptor kinase IX.1)
- LOC107276906 (L-type lectin-domain containing receptor kinase S.4)
- LOC4344559 (L-type lectin-domain containing receptor kinase IX.1)
- LOC107275741 (L-type lectin-domain containing receptor kinase SIT2-like)
- LOC_Os06g14260
- LOC4342322 (L-type lectin-domain containing receptor kinase SIT2-like)
- LOC_Os07g04000
- LOC_Os08g03150
- LOC4344563 (L-type lectin-domain containing receptor kinase IX.1)
- LOC_Os07g03930
- LOC107276096 (L-type lectin-domain containing receptor kinase SIT2-like)
- LOC4344555 (L-type lectin-domain containing receptor kinase IX.1)
- LOC_Os07g38810
- LOC4326435 (L-type lectin-domain containing receptor kinase IX.1)
- LOC4340773 (probable L-type lectin-domain containing receptor kinase S.7)
- LOC_Os07g03870
- LOC4329084 (L-type lectin-domain containing receptor kinase SIT2-like)
- LOC_Os10g30540
- LOC_Os07g03900
- LOC4349226 (L-type lectin-domain containing receptor kinase SIT2-like)
- LOC_Os07g03820
- LOC9269147 (L-type lectin-domain containing receptor kinase SIT2)
- LOC4343654 (L-type lectin-domain containing receptor kinase IX.1)
- LOC107278405 (DNA-directed RNA polymerase V subunit 7)
- LOC4334614 (L-type lectin-domain containing receptor kinase SIT2-like)
- LOC_Os07g03880
- LOC_Os02g19530
- LOC107275881 (L-type lectin-domain containing receptor kinase SIT2-like)
- LOC4330504 (probable L-type lectin-domain containing receptor kinase S.5)
- LOC4334265 (L-type lectin-domain containing receptor kinase SIT2-like)
- LOC_Os07g03970
- LOC4342338 (L-type lectin-domain containing receptor kinase SIT2-like)
- LOC4343699 (L-type lectin-domain containing receptor kinase IV.3)
- LOC9268564 (L-type lectin-domain containing receptor kinase SIT2-like)
- LOC9270958 (L-type lectin-domain containing receptor kinase SIT2-like)
- LOC4335391 (L-type lectin-domain containing receptor kinase IX.1)
- LOC4330111 (L-type lectin-domain containing receptor kinase SIT1-like)
- LOC_Os09g09510
- LOC4348726 (L-type lectin-domain containing receptor kinase SIT2-like)

Protein modification > phosphorylation > TKL protein kinase superfamily > protein kinase (LRR-II) (12):
- LOC4327640 (protein NSP-INTERACTING KINASE 3)
- LOC4328829 (probable LRR receptor-like serine/threonine-protein kinase At5g45780)
- LOC4329032 (LRR receptor kinase SERK2-like)
- LOC4333843 (LRR receptor kinase SERK2-like)
- LOC4336035 (LRR receptor kinase SERK2-like)
- LOC4340544 (LRR receptor kinase SERK2-like)
- LOC4340743 (LRR receptor kinase SERL2-like)
- LOC4344785 (LRR receptor kinase BAK1-like)
- LOC4344796 (uncharacterized LOC4344796)
- LOC4345699 (probable LRR receptor-like serine/threonine-protein kinase At2g23950)
- LOC4350894 (LRR receptor kinase SERK2-like)
- LOC9268978 (protein NSP-INTERACTING KINASE 3)

Protein modification > phosphorylation > TKL protein kinase superfamily > protein kinase (LRK10-1-like) (5):
- LOC4339529 (LEAF RUST 10 DISEASE-RESISTANCE LOCUS RECEPTOR-LIKE PROTEIN KINASE-like 1.2)
- LOC_Os03g58750
- LOC4325670 (LEAF RUST 10 DISEASE-RESISTANCE LOCUS RECEPTOR-LIKE PROTEIN KINASE-like 1.2)
- LOC4327947 (LEAF RUST 10 DISEASE-RESISTANCE LOCUS RECEPTOR-LIKE PROTEIN KINASE-like 1.2)
- LOC4325700 (LEAF RUST 10 DISEASE-RESISTANCE LOCUS RECEPTOR-LIKE PROTEIN KINASE-like 1.2)

Protein modification > phosphorylation > TKL protein kinase superfamily > protein kinase (LysM) (12):
LOC4341568, LOC107276502, LOC4347922, RLK10, LOC9272540, LOC4331165, LOC4327211, LOC107277087, LOC4341567, LOC4346173, LOC9268762, LOC9267920

Protein modification > phosphorylation > TKL protein kinase superfamily > protein kinase (PERK) (13):
LOC107275627, LOC4324628, LOC4326137, LOC4327179, LOC4327884, LOC4332378, LOC4333279, LOC4334291, LOC4337522, LOC4338122, LOC4341066, LOC4347953, LOC9272126

Protein modification > phosphorylation > TKL protein kinase superfamily > protein kinase (RKF3) (3):
LOC4325000, LOC4325430, LOC4338843

Protein modification > phosphorylation > TKL protein kinase superfamily > G-Lectin protein kinase families (82):
LOC107275586, LOC107275669, LOC107275678, LOC107275710, LOC107275789, LOC107275903, LOC107275983, LOC107276012, LOC107276022, LOC107276023, LOC107276737, LOC107276972, LOC107277300, LOC107277432, LOC107278048, LOC107278461, LOC112936011, LOC112936134, LOC4324885, LOC4324909, LOC4326329, LOC4326332, LOC4326333, LOC4326336, LOC4327038,
LOC4327060, LOC4333141, LOC4334716, LOC4334898, LOC4334899, LOC4335214, LOC4335421, LOC4335566, LOC4335824, LOC4335826, LOC4335830, LOC4335831, LOC4337108, LOC4337116, LOC4337118, LOC4337119, LOC4337120, LOC4337121, LOC4337122, LOC4337123, LOC4337251, LOC4337915, LOC4337918, LOC4337919, LOC4339237,
LOC4340233, LOC4340238, LOC4341092, LOC4341368, LOC4341458, LOC4342594, LOC4343546, LOC4343549, LOC4347784, LOC4347788, LOC4348360, LOC4349689, LOC4349690, LOC4351410, LOC4351913, LOC4352385, LOC9268658, LOC9269277, LOC9269356, LOC9269484, LOC9269600, LOC9272270, LOC_Os01g10710, LOC_Os04g23720, LOC_Os04g23760,
LOC_Os04g34390, LOC_Os04g34420, LOC_Os06g06920, LOC_Os06g35850, LOC_Os09g37780, LOC_Os10g20120, LOC_Os12g03640

Protein modification > phosphorylation > TKL protein kinase superfamily > protein kinase (WAK/WAKL) (106):
- LOC_Os10g05250
- LOC4335436 (wall-associated receptor kinase 5)
- LOC4335383 (wall-associated receptor kinase 5-like)
- LOC4347337 (putative wall-associated receptor kinase-like 16)
- LOC4347859 (wall-associated receptor kinase 5)
- LOC107275972 (wall-associated receptor kinase 2)
- LOC4331082 (wall-associated receptor kinase 2)
- LOC_Os04g21790
- LOC4352790 (wall-associated receptor kinase 2)
- LOC9267263 (wall-associated receptor kinase 5)
- LOC4331100 (wall-associated receptor kinase 2)
- LOC_Os11g47150
- LOC107275705 (wall-associated receptor kinase 3)
- LOC_Os10g09620
- LOC4352786 (wall-associated receptor kinase 2)
- LOC107276480 (wall-associated receptor kinase 2)
- LOC_Os04g30280
- LOC9269553 (wall-associated receptor kinase 2)
- LOC9272599 (wall-associated receptor kinase-like 22)
- LOC4352788 (wall-associated receptor kinase 5)
- LOC107276055 (wall-associated receptor kinase 2)
- LOC112936085 (wall-associated receptor kinase 2-like)
- LOC_Os10g09700
- LOC4345957 (uncharacterized LOC4345957)
- LOC107277119 (wall-associated receptor kinase 3)
- LOC9267048 (wall-associated receptor kinase 2)
- LOC9268903 (wall-associated receptor kinase 2)
- LOC107276437 (wall-associated receptor kinase 2)
- LOC9270747 (uncharacterized LOC9270747)
- LOC4347857 (wall-associated receptor kinase 2)
- LOC4340086 (wall-associated receptor kinase 5)
- LOC107276922 (wall-associated receptor kinase 3)
- LOC4352691 (wall-associated receptor kinase-like 14)
- LOC_Os08g39240
- LOC107275823 (wall-associated receptor kinase 2)
- LOC_Os09g20740
- chrun.fgenesh.mrna.59
- LOC9266916 (wall-associated receptor kinase 2)
- LOC9272352 (wall-associated receptor kinase 2-like)
- LOC4336861 (wall-associated receptor kinase 17)
- LOC4348125 (wall-associated receptor kinase 2)
- chrsy.fgenesh.mrna.14
- LOC107276375 (wall-associated receptor kinase 2)
- LOC_Os10g17910
- LOC4334989 (putative wall-associated receptor kinase-like 16)
- LOC107278104 (wall-associated receptor kinase 2)
- LOC9271391 (wall-associated receptor kinase 1)
- LOC_Os04g30340
- LOC107275672 (putative wall-associated receptor kinase-like 16)
- LOC4347988 (wall-associated receptor kinase 1)
- LOC4348206 (wall-associated receptor kinase 5)
- LOC107276036 (putative wall-associated receptor kinase-like 16)
- LOC107276382 (putative wall-associated receptor kinase-like 16)
- LOC_Os09g29560
- LOC9272252 (wall-associated receptor kinase 2)
- LOC112936966 (probable serine/threonine-protein kinase PBL10)
- LOC9269355 (putative wall-associated receptor kinase-like 16)
- LOC4350715 (uncharacterized LOC4350715)
- chrun.fgenesh.mrna.57
- LOC4347856 (wall-associated receptor kinase 2)
- LOC4330026 (wall-associated receptor kinase 5)
- LOC4351938 (wall-associated receptor kinase 3)
- LOC4335581 (putative wall-associated receptor kinase-like 16)
- LOC4334735 (wall-associated receptor kinase-like 8)
- LOC4335580 (wall-associated receptor kinase 2)
- LOC4343282 (wall-associated receptor kinase-like 10)
- LOC_Os12g16520
- LOC9267092 (wall-associated receptor kinase 1)
- LOC4335352 (wall-associated receptor kinase 2)
- LOC4350717 (calcium/calmodulin-regulated receptor-like kinase 2)
- LOC4348124 (wall-associated receptor kinase 2)
- LOC4330063 (wall-associated receptor kinase 5)
- LOC9268076 (wall-associated receptor kinase 2)
- LOC107275465 (uncharacterized LOC107275465)
- LOC_Os04g29930
- LOC4351159 (wall-associated receptor kinase 2)
- LOC4347339 (putative wall-associated receptor kinase-like 16)
- LOC4343284 (wall-associated receptor kinase 2)
- LOC_Os07g31130
- LOC4335593 (wall-associated receptor kinase 2)
- LOC_Os04g30110
- LOC_Os03g44140
- LOC107275746 (wall-associated receptor kinase 5)
- LOC4347975 (uncharacterized LOC4347975)
- LOC_Os04g55760
- LOC4332120 (wall-associated receptor kinase-like 14)
- LOC4338400 (wall-associated receptor kinase-like 20)
- LOC4325722 (putative wall-associated receptor kinase-like 16)
- LOC4345956 (wall-associated receptor kinase 5)
- LOC4328047 (wall-associated receptor kinase 5)
- LOC9266455 (wall-associated receptor kinase 2)
- LOC4336862 (wall-associated receptor kinase 17)
